Organism: Lysobacter enzymogenes M497-1, genome GCF_002355975.1 (Gammaproteobacteria); 6 of 11 orthologous groups of one pathway present.

- Gdh, Glucose 1-dehydrogenase (COG1063; EC 1.1.1.47): LEN_RS13740 (WP_096378768.1, 717 aa), LEN_RS17865 (WP_170849098.1, 344 aa)
- Gld, Glucose 1-dehydrogenase (COG2303; EC 1.1.5.9): LEN_RS10575 (WP_096377734.1, 535 aa), LEN_RS12515 (WP_096378442.1, 561 aa), LEN_RS12835 (WP_172437242.1, 424 aa), LEN_RS18945 (WP_096379751.1, 530 aa), LEN_RS22685 (WP_096381932.1, 656 aa)
- Gnl, Gluconolactonase (COG3386; EC 3.1.1.17): LEN_RS02100 (WP_096376469.1, 355 aa)
- Gad, Gluconate dehydratase (COG4948; EC 4.2.1.39): LEN_RS02990 (WP_074861674.1, 366 aa)
- CutA, Glyceraldehyde dehydrogenase large chain (COG1529; EC 1.2.99.8): LEN_RS03160 (WP_096376628.1, 729 aa), LEN_RS18685 (WP_096379665.1, 952 aa)
- CutC, Glyceraldehyde dehydrogenase small chain (COG2080; EC 1.2.99.8): LEN_RS18690 (WP_096379667.1, 193 aa)
Not found in this genome: GntK (COG3265), GntF (COG1070), CutB (COG1319), GckA (COG2379), GarK (COG1929)

Pathway or system: Non-phosphorylated Entner-Doudoroff pathway.
